Heart development
Organism: Pan troglodytes. WikiPathways WP1591.
This pathway was inferred from Homo sapiens pathway WP1591.gpml (WP1591_r141976) with a 100.0% conversion rate.
Classified as: smooth muscle cell neural crest derived; fibroblast; vascular associated smooth muscle cell; regulatory pathway; heart disease

This pathway has been largely adapted from an article by Deepak Srivastava, Cell. 2006 Sep 22;126(6):1037-48. In this pathway are known transcription factors, miRNAs, and regulatory proteins that impact the regional specificity of the human heart. Activating signals are indicated by arrows while inhibitory signals are indicated by T-bars. Special thanks to Kim Cordes for her assistance in revising this pathway, based on recent heart development research.

Proteins on this pathway have targeted assays available via the CPTAC Assay Portal.

Steps of the pathway (the order is not curated; it follows the arrows of the diagram):
1. NKX2-5 -- TBX1
2. NKX2-5 inhibits SMAD1 (PMID 17350578)
3. NKX2-5 leads to (NKX2-5, SRF)
4. TBX1 leads to FGF8
5. TBX1 leads to FOXA2
6. TBX1 leads to PITX2
7. TBX1 leads to FGF10
8. TBX1 inhibits SMAD1 (PMID 19557177)
9. FOXA2 leads to TBX1
10. SMAD1 leads to SMAD4 (PMID 19557177)
11. (NKX2-5, SRF) leads to (ptr-mir-145 (MIR145), ptr-mir-143 (MIR143))
12. SHH leads to FOXC1
13. SHH leads to FOXC2
14. FOXC1 leads to TBX1
15. FOXC2 leads to TBX1
16. Fibroblast -- MEF2C
17. (GATA4, GATA6) -- TBX5
18. (GATA4, GATA6) -- NKX2-5
19. NKX2-5 -- TBX5
20. BMP2 leads to TBX2
21. BMP2 leads to (BMPR2, BMPR1A) (PMID 17350578)
22. (BMPR2, BMPR1A) leads to SMAD1
23. BMP4 leads to (BMPR2, BMPR1A)
24. PTPN11 (LOC104001066) inhibits (NFATC4, NFATC1, NFATC2, NFATC3)
25. (NFATC4, NFATC1, NFATC2, NFATC3) inhibits (VEGFC, VEGFA, VEGFB)
26. NOTCH1 inhibits CTNNB1 (PMID 19620969)
27. CTNNB1 inhibits ISL1 (PMID 19620969)
28. CTNNB1 leads to BHLHE40 (PMID 19620969)
29. ISL1 leads to MEF2C
30. MEF2C leads to SMYD1
31. SMYD1 leads to HAND2
32. BHLHE40 inhibits SMYD1
33. GATA4 leads to ERBB3 (PMID 16914500)
34. ERBB3 leads to MAPK1 (PMID 16914500)
35. NKX2-5 -- FOXH1
36. FOXH1 leads to MEF2C
37. TBX20 inhibits TBX2
38. TBX2 inhibits NKX2-5
39. NKX2-5 leads to BMP10
40. NKX2-5 leads to IRX4
41. NKX2-5 leads to HAND1
42. TBX20 leads to MEF2C
43. NOTCH1 leads to HEY1
44. NOTCH1 leads to HEY2
45. HEY1 inhibits GATA4
46. GATA4 leads to MEF2C
47. GATA4 leads to HAND2
48. HEY2 -- GATA4
49. SRF leads to ptr-mir-1-1 (MIR1-1)
50. ptr-mir-1-1 (MIR1-1) inhibits HAND2

Also drawn, without a connecting line: (TBX5, MEF2C)

Gene products (47): HEY2, VEGFC, MAPK1, SMAD1, FGF8, FOXH1, GATA4, CTNNB1, NKX2-5, ERBB3, IRX4, LOC104001066, TBX5, NOTCH1, BMPR2, TBX20, BHLHE40, MEF2C, SMYD1, BMP2, FOXC1, BMP10, MIR145, FOXC2, HEY1, MIR1-1, NFATC4, ISL1, MIR143, NFATC1, TBX2, VEGFA, BMPR1A, SHH, VEGFB, FGF10, GATA6, SRF, SMAD4, HAND2, NFATC2, TBX1, FOXA2, BMP4, PITX2, NFATC3, HAND1

Diagram labels: Day 28; Cardiac reprogramming factors; First heart field; Second heart field; Cardiac neural crest; Sternal genes; Combination of first and second heart fields (heart vales)
Notes on components:
- BHLHE40: In other species, this is BHLHB2
References:
- Fulcoli FG et al. (2009) Tbx1 regulates the BMP-Smad1 pathway in a transcription independent manner. PLoS One. PMID 19557177
- Kwon C et al. (2009) A regulatory pathway involving Notch1/beta-catenin/Isl1 determines cardiac progenitor cell fate. Nat Cell Biol. PMID 19620969
- Rivera-Feliciano J et al. (2006) Development of heart valves requires Gata4 expression in endothelial-derived cells. Development. PMID 16914500
- Srivastava D (2006) Making or breaking the heart: from lineage determination to morphogenesis. Cell. PMID 16990131
- Danesh SM et al. (2009) BMP and BMP receptor expression during murine organogenesis. Gene Expr Patterns. PMID 19393343
- Cordes KR et al. (2009) miR-145 and miR-143 regulate smooth muscle cell fate and plasticity. Nature. PMID 19578358
- Ieda M et al. (2010) Direct reprogramming of fibroblasts into functional cardiomyocytes by defined factors. Cell. PMID 20691899
- Prall OW et al. (2007) An Nkx2-5/Bmp2/Smad1 negative feedback loop controls heart progenitor specification and proliferation. Cell. PMID 17350578